One subsystem of EMBL GEMs Algoriphagus hitonicola DSM 19315, a genome-scale metabolic model of Algoriphagus hitonicola DSM 19315: 47 reactions and 29 genes.
The model file names no subsystems; reactions are grouped by the subsystem or pathway that their identifiers have in BiGG, VMH, KEGG or MetaCyc, so a group may be only a fragment of its pathway.

1. 2 Phosphoglycolate transport inout via proton symport
   H+ [extracellular space] + 2-Phosphoglycolate [extracellular space] <=> 2-Phosphoglycolate [cytosol] + H+ [cytosol]

2. Agmatine/putrescine antiporter (periplasm)
   Putrescine [cytosol] + Agmatine [periplasm] <=> Agmatine [cytosol] + Putrescine [periplasm]
   Genes: WP_092789234.1

3. L-arabinose transport via proton symport
   L-Arabinose [extracellular space] + H+ [extracellular space] <=> L-Arabinose [cytosol] + H+ [cytosol]
   Genes: WP_092793469.1

4. Cadminum transport out via antiport
   Cadmium [cytosol] + H+ [extracellular space] + Potassium [extracellular space] => H+ [cytosol] + Potassium [cytosol] + Cadmium [extracellular space]
   Genes: WP_092791379.1

5. Citrate transport in via Ni complex
   Citrate [extracellular space] + H+ [extracellular space] + Nickel [extracellular space] => Citrate [cytosol] + H+ [cytosol] + Nickel [cytosol]

6. Cobalt (Co+2) transport via diffusion (extracellular to cytoplasm)
   Co2+ [cytosol] <=> Co2+ [extracellular space]
   Genes: WP_092789172.1

7. Cytidine transport in via proton symport
   Cytidine [extracellular space] + H+ [extracellular space] => Cytidine [cytosol] + H+ [cytosol]
   Genes: WP_092789836.1

8. D-alanine transport via proton symport
   D-Alanine [extracellular space] + H+ [extracellular space] <=> D-Alanine [cytosol] + H+ [cytosol]
   Genes: WP_092789477.1

9. Dodecanoate transport via proton symport
   Dodecanoate (n-C12:0) [periplasm] + H+ [periplasm] => Dodecanoate (n-C12:0) [cytosol] + H+ [cytosol]

10. Dextrin transport in via proton symport
   H+ [extracellular space] + Dextrin [extracellular space] => H+ [cytosol] + Dextrin [cytosol]

11. D-serine transport via proton symport
   H+ [extracellular space] + D-Serine [extracellular space] <=> H+ [cytosol] + D-Serine [cytosol]
   Genes: WP_092789477.1

12. Iron (II) transport via ABC system
   ATP [cytosol] + H2O [cytosol] + Fe2+ [extracellular space] => ADP [cytosol] + Fe2+ [cytosol] + H+ [cytosol] + Phosphate [cytosol]
   Genes: WP_092794333.1 or WP_092794872.1

13. Iron  III  dicitrate transport via ABC system
   ATP [cytosol] + H2O [cytosol] + 2 Citrate [extracellular space] + Fe3+ [extracellular space] => ADP [cytosol] + 2 Citrate [cytosol] + Fe3+ [cytosol] + H+ [cytosol] + Phosphate [cytosol]
   Genes: WP_092793602.1

14. D-fructose transport in via proton symport (periplasm)
   D-Fructose [periplasm] + H+ [periplasm] => D-Fructose [cytosol] + H+ [cytosol]
   Genes: WP_092793469.1

15. D galactose transport in via proton symport
   D-Galactose [extracellular space] + H+ [extracellular space] => D-Galactose [cytosol] + H+ [cytosol]
   Genes: WP_092793469.1

16. Galactitol transport via PEP:Pyr PTS
   Phosphoenolpyruvate [cytosol] + Galactitol [extracellular space] => Galactitol 1-phosphate [cytosol] + Pyruvate [cytosol]

17. D gluconate transport via proton symport
   H+ [extracellular space] + D Gluconate [extracellular space] => H+ [cytosol] + D Gluconate [cytosol]
   Genes: WP_092790033.1

18. D-gluconate transport via proton symport, reversible
   D-Gluconate [extracellular space] + H+ [extracellular space] <=> D-Gluconate [cytosol] + H+ [cytosol]
   Genes: WP_092790033.1

19. Glucan transport via ATP transporter
   ATP [cytosol] + H2O [cytosol] + Beta-1,3/1,4-glucan (Barley, n=6, Glc beta1->3,4 Glc) [extracellular space] => ADP [cytosol] + H+ [cytosol] + Phosphate [cytosol] + Beta-1,3/1,4-glucan (Barley, n=6, Glc beta1->3,4 Glc) [cytosol]

20. Glucan transport via ATP transporter
   ATP [cytosol] + H2O [cytosol] + Beta-1,3/1,4-glucan (Barley, n=4, Glc beta1->3,4 Glc) [extracellular space] => ADP [cytosol] + H+ [cytosol] + Phosphate [cytosol] + Beta-1,3/1,4-glucan (Barley, n=4, Glc beta1->3,4 Glc) [cytosol]

21. L glutamate transport via proton symport  reversible
   L-Glutamate [extracellular space] + H+ [extracellular space] <=> L-Glutamate [cytosol] + H+ [cytosol]
   Genes: WP_092790213.1

22. Na+/glutamate symport
   L-Glutamate [extracellular space] + Sodium [extracellular space] => L-Glutamate [cytosol] + Sodium [cytosol]
   Genes: WP_092790213.1

23. Glycine betaine transport via proton symport, reversible
   Glycine betaine [extracellular space] + H+ [extracellular space] <=> Glycine betaine [cytosol] + H+ [cytosol]
   Genes: WP_092790788.1

24. Glycerol transport via uniport (facilitated diffusion)
   Glycerol [extracellular space] => Glycerol [cytosol]
   Genes: WP_092791869.1

25. Hexadecanoate transport via proton symport
   H+ [periplasm] + Hexadecanoate (n-C16:0) [periplasm] => H+ [cytosol] + Hexadecanoate (n-C16:0) [cytosol]
   Genes: WP_092792090.1

26. Inositol transport in via proton symport
   H+ [extracellular space] + Myo-Inositol [extracellular space] <=> H+ [cytosol] + Myo-Inositol [cytosol]

27. Potassium transport via uniport (facilitated diffusion)
   Potassium [extracellular space] => Potassium [cytosol]
   Genes: WP_092788972.1

28. Malate HNa lactate antiporter
   L-Lactate [cytosol] + Sodium [cytosol] + 2 H+ [extracellular space] + L-Malate [extracellular space] => 2 H+ [cytosol] + L-Malate [cytosol] + L-Lactate [extracellular space] + Sodium [extracellular space]
   Genes: WP_092788535.1

29. MALTHPabc
   ATP [cytosol] + H2O [cytosol] + Maltoheptaose [extracellular space] => ADP [cytosol] + H+ [cytosol] + Maltoheptaose [cytosol] + Phosphate [cytosol]

30. Magnesium transport in/out via permease (no H+)
   Magnesium [extracellular space] => Magnesium [cytosol]
   Genes: WP_092789172.1 or WP_092793692.1

31. Manganese transport via ABC system, EC 3.6.3.35
   ATP [cytosol] + H2O [cytosol] + Mn2+ [extracellular space] => ADP [cytosol] + H+ [cytosol] + Mn2+ [cytosol] + Phosphate [cytosol]
   Genes: WP_092789798.1 and WP_092789800.1 and WP_092789802.1 and WP_092789945.1

32. Manganese transport in via proton symport
   H+ [extracellular space] + Mn2+ [extracellular space] => H+ [cytosol] + Mn2+ [cytosol]
   Genes: WP_092793601.1

33. Ammonia ireversible transport (periplasm)
   H+ [periplasm] + Ammonium [periplasm] => H+ [cytosol] + Ammonium [cytosol]
   Genes: WP_092790124.1 or WP_092792380.1

34. Octadecanoate transport via proton symport
   H+ [periplasm] + Octadecanoate (n-C18:0) [periplasm] => H+ [cytosol] + Octadecanoate (n-C18:0) [cytosol]

35. Phosphate transport in/out via three Na+ symporter
   3 Sodium [extracellular space] + Phosphate [extracellular space] => 3 Sodium [cytosol] + Phosphate [cytosol]
   Genes: WP_092789367.1

36. Inorganic diphosphatase (sodium translocation)
   H2O [cytosol] + Sodium [cytosol] + Diphosphate [cytosol] => H+ [cytosol] + 2 Phosphate [cytosol] + Sodium [extracellular space]
   Genes: WP_092790667.1

37. Raffinose transport in via proton symport
   H+ [extracellular space] + Raffinose [extracellular space] => H+ [cytosol] + Raffinose [cytosol]

38. Sulfate transport in via proton symport
   H+ [extracellular space] + Sulfate [extracellular space] => H+ [cytosol] + Sulfate [cytosol]
   Genes: WP_092789361.1

39. Spermidine transport via ABC system, EC 3.6.3.31
   ATP [cytosol] + H2O [cytosol] + Spermidine [extracellular space] => ADP [cytosol] + H+ [cytosol] + Phosphate [cytosol] + Spermidine [cytosol]

40. Sulfur diffusion
   Sulfur [extracellular space] <=> Sulfur [cytosol]
   Genes: none (spontaneous)

41. Thymidine transport in via proton symport
   H+ [extracellular space] + Thymidine [extracellular space] => H+ [cytosol] + Thymidine [cytosol]
   Genes: WP_092789836.1

42. Oligo-xylan ABC transport
   ATP [cytosol] + H2O [cytosol] + Xylan (4 backbone units, 1 glcur side chain) [extracellular space] => ADP [cytosol] + H+ [cytosol] + Phosphate [cytosol] + Xylan (4 backbone units, 1 glcur side chain) [cytosol]

43. D-xylose transport in via proton symport
   H+ [extracellular space] + D-Xylose [extracellular space] => H+ [cytosol] + D-Xylose [cytosol]
   Genes: WP_092793469.1

44. Calcium efflux  via ABC system, EC 3.6.3, 3.6.3.8
   ATP [cytosol] + Calcium [cytosol] + H2O [cytosol] => ADP [cytosol] + H+ [cytosol] + Phosphate [cytosol] + Calcium [extracellular space]
   Genes: WP_092790733.1

45. Citrate transport in via Ca complex
   Calcium [extracellular space] + Citrate [extracellular space] + H+ [extracellular space] => Calcium [cytosol] + Citrate [cytosol] + H+ [cytosol]
   Genes: WP_092789528.1

46. Citrate transport in via Zn complex
   Citrate [extracellular space] + H+ [extracellular space] + Zinc [extracellular space] => Citrate [cytosol] + H+ [cytosol] + Zinc [cytosol]

47. Zinc transport out via antiport
   Zinc [cytosol] + H+ [extracellular space] + Potassium [extracellular space] => H+ [cytosol] + Potassium [cytosol] + Zinc [extracellular space]
   Genes: WP_092791379.1

Subsystem: Transport